Organism: Paenibacillus amylolyticus. Proteins placed by automatic annotation (unreviewed entries).

Member: anhydro-N-acetylmuramic acid kinase (EC 2.7.1.170). Genes: anmK (EC604_17720, A0A5M9WVV8)
  1,6-anhydro-N-acetyl-beta-muramate + ATP + H2O = N-acetyl-D-muramate 6-phosphate + ADP + H(+) [RHEA:24952]

Pathway: peptidoglycan recycling (cell wall biogenesis) in Paenibacillus amylolyticus.
